AGORA2 Leptotrichia wadei F0279: genome-scale metabolic model of Leptotrichia wadei F0279 (version 2.01)
AGORA2 reconstructs the metabolism of human-associated microbes: drafts from KBase/ModelSEED refined with the DEMETER pipeline (Heinken et al. 2023, PMID 36658342).

The model has 1095 reactions, 1019 metabolites and 469 genes. Metabolites by compartment: cytoplasm 823, extracellular 98, periplasm 98.
Reactions are grouped by the subsystem they have in other AGORA2 strains.

Subsystems (reactions, genes):
- Transport, periplasmatic: 199, 0
- Glycerophospholipid metabolism: 154, 12
- Exchange/demand reaction: 108, 104
- Fatty acid synthesis: 88, 7
- Nucleotide interconversion: 47, 23
- Lipopolysaccharide biosynthesis: 30, 14
- Glycolysis/gluconeogenesis: 28, 24
- Pyrimidine synthesis: 24, 17
- Vitamin B12 metabolism: 23, 12
- Cell wall biosynthesis: 22, 16
- Folate metabolism: 21, 13
- Valine, leucine, and isoleucine metabolism: 19, 9
- Peptide metabolism: 18, 3
- NAD metabolism: 16, 12
- Citric acid cycle: 15, 4
- Methionine and cysteine metabolism: 14, 13
- Pyruvate metabolism: 14, 16
- Arginine and proline metabolism: 13, 11
- Starch and sucrose metabolism: 13, 9
- Ubiquinone and other terpenoid-quinone biosynthesis: 13, 0
- Vitamin B2 metabolism: 12, 9
- Purine synthesis: 11, 9
- Pyrimidine catabolism: 11, 6
- Pentose phosphate pathway: 11, 16
- Glycine, serine, alanine, and threonine metabolism: 10, 13
- Histidine metabolism: 10, 11
- Terpenoid backbone biosynthesis: 10, 1
- CoA synthesis: 9, 7
- Aminosugar metabolism: 9, 11
- Phenylalanine metabolism: 9, 9
- Purine catabolism: 8, 5
- Tryptophan metabolism: 8, 6
- Lysine metabolism: 6, 5
- Urea cycle: 6, 4
- Alanine and aspartate metabolism: 6, 6
- Galactose metabolism: 5, 8
- Heme synthesis: 5, 5
- Squalene and cholesterol synthesis: 5, 6
- Propanoate metabolism: 4, 5
- Nucleotide salvage pathway: 4, 3
- Sulfur metabolism: 4, 6
- Respiration: 4, 1
- Fructose and mannose metabolism: 4, 4
- Glutamate metabolism: 4, 6
- Vitamin B6 metabolism: 3, 2
- Butanoate metabolism: 3, 5
- Tetrahydrobiopterin metabolism: 3, 3
- Cholesterol metabolism: 3, 2
- Tyrosine metabolism: 3, 3
- Pentose and glucuronate interconversions: 2, 2
- Fatty acid oxidation: 2, 3
- Glutathione metabolism: 2, 3
- Biotin metabolism: 2, 3
- Nucleotide sugar metabolism: 2, 2
- tRNA Charging: 2, 2
- ROS detoxification: 2, 5
- Thiamine metabolism: 2, 2
- Ascorbate and aldarate metabolism: 1, 1
- Benzoate degradation: 1, 1
- Miscellaneous: 1, 0
- Unassigned: 1, 1
- Glyoxylate and dicarboxylate metabolism: 1, 1
- Oxidative phosphorylation: 1, 1
- Plant polysaccharide degradation: 1, 1
- Lipoate metabolism: 1, 1
- Others: 1, 2
- Reactions with no subsystem: 1, 0